Organism: Davidia involucrata
Source: MapMan bin assignment (PLAZA 5.0)

Transcriptional regulator (2):
Dinv20497, Dinv20545

Transcriptional key regulator (2):
Dinv19654 Dinv40900

Fatty acyl-CoA reductase (1):
Dinv16337

Hydroxyalkyl alpha-pyrone synthase (3):
Dinv44090, Dinv43650, Dinv41980

Tetraketide alpha-pyrone reductase (2):
Dinv31641, Dinv41870

MapMan bin: Cell wall organisation > sporopollenin > biosynthesis
Identifier: 21.8.1
Parent bin: Cell wall organisation > sporopollenin
Child terms with annotated genes: Cell wall organisation > sporopollenin > biosynthesis > transcriptional regulator (MS1) (2); Cell wall organisation > sporopollenin > biosynthesis > transcriptional key regulator (MS188) (2); Cell wall organisation > sporopollenin > biosynthesis > fatty acyl-CoA reductase (MS2) (1); Cell wall organisation > sporopollenin > biosynthesis > hydroxyalkyl alpha-pyrone synthase (3); Cell wall organisation > sporopollenin > biosynthesis > tetraketide alpha-pyrone reductase (TKPR) (2)
